L-threonine degradation via propanoate pathway in Rossellomorea aquimaris

Class: Amino-acid degradation. Proteins placed by automatic annotation (unreviewed entries).

Sub-pathway: propanoate from L-threonine
Step 1 of 4: threonine ammonia-lyase (EC 4.3.1.19). Genes: BHE18_11420 (A0A1J6VXH9)
  L-threonine = 2-oxobutanoate + NH4(+) [RHEA:22108]
